Pathway: Teichoic acid biosynthesis - Thermoleptolyngbya sichuanensis
KEGG pathway theu00552
Organism: Thermoleptolyngbya sichuanensis (Prokaryotes > Bacteria > Cyanobacteriota > Thermoleptolyngbya)
The steps and any description are KEGG's general ones. This genome's genes are matched to them by orthology.
Class: Metabolism > Glycan biosynthesis and metabolism

[Reactions]
di-trans,poly-cis-Undecaprenyl diphosphate => di-trans,poly-cis-Undecaprenyl phosphate. di-trans,poly-cis-Undecaprenyl diphosphate + H2O <=> di-trans,poly-cis-Undecaprenyl phosphate + Orthophosphate (R05627, EC 3.6.1.27). Catalysed by undecaprenyl-diphosphatase: HPC62_12980.
UDP-N-acetyl-D-glucosamine + di-trans,poly-cis-Undecaprenyl phosphate => N-Acetyl-alpha-D-glucosaminyl-diphospho-ditrans,octacis-undecaprenol. UDP-N-acetyl-D-glucosamine + di-trans,poly-cis-Undecaprenyl phosphate <=> N-Acetyl-alpha-D-glucosaminyl-diphospho-ditrans,octacis-undecaprenol + UMP (R12859, EC 2.7.8.33). Catalysed by UDP-GlcNAc:undecaprenyl-phosphate/decaprenyl-phosphate GlcNAc-1-phosphate transferase: HPC62_17655.
N-Acetyl-alpha-D-glucosaminyl-diphospho-ditrans,octacis-undecaprenol + UDP-N-acetyl-D-mannosamine => N-Acetyl-beta-D-mannosaminyl-(1->4)-N-acetyl-alpha-D-glucosaminyl-diphospho-ditrans,octacis-undecaprenol. UDP-N-acetyl-D-mannosamine + N-Acetyl-alpha-D-glucosaminyl-diphospho-ditrans,octacis-undecaprenol <=> N-Acetyl-beta-D-mannosaminyl-(1->4)-N-acetyl-alpha-D-glucosaminyl-diphospho-ditrans,octacis-undecaprenol + UDP (R06129, EC 2.4.1.187). Catalysed by N-acetylglucosaminyldiphosphoundecaprenol N-acetyl-beta-D-mannosaminyltransferase: HPC62_12560, HPC62_22625.

[Other genes on the map]
HPC62_19640: LCP family protein [K01005; EC 2.7.8.-]
HPC62_22275: LCP family protein [K01005; EC 2.7.8.-]
